Methionine Metabolism in Microbacterium yannicii PS01
Subsystem of EMBL GEMs Microbacterium yannicii PS01, a genome-scale metabolic model of Microbacterium yannicii PS01. It holds 18 reactions and 13 genes.
The model file names no subsystems; reactions are grouped by the subsystem or pathway that their identifiers have in BiGG, VMH, KEGG or MetaCyc, so a group may be only a fragment of its pathway.

reaction | equation | compartment | EC | gene rule | PMID
HSERTA: Homoserine O trans acetylase | Acetyl-CoA + L-Homoserine ⇌ CoA + O Acetyl L homoserine | cytosol | 2.3.1.31 | WP_019181074.1 or WP_019181300.1 | -
AHSERL2: O acetylhomoserine  thiol  lyase | Hydrogen sulfide + O Acetyl L homoserine → Acetate + H+ + L-Homocysteine | cytosol | 2.5.1.49 | WP_019181074.1 | -
AHCi: Adenosylhomocysteinase | S-Adenosyl-L-homocysteine + H2O ⇌ Adenosine + L-Homocysteine | cytosol | 3.3.1.1 | WP_026059927.1 | -
CYSTS: Cystathionine beta synthase | L-Homocysteine + L-Serine → L-Cystathionine + H2O | cytosol | 4.2.1.22 | WP_019179735.1 | -
CYSTGL: Cystathionine g lyase | L-Cystathionine + H2O → 2-Oxobutanoate + L-Cysteine + Ammonium | cytosol | 4.4.1.1 | WP_019181581.1 | -
SHSL1: O-succinylhomoserine lyase (L-cysteine) | L-Cysteine + O-Succinyl-L-homoserine → L-Cystathionine + H+ + Succinate | cytosol | 2.5.1.48 | WP_019181074.1 or WP_019181581.1 | -
CYSTL: Cystathionine b-lyase | L-Cystathionine + H2O → L-Homocysteine + Ammonium + Pyruvate | cytosol | 4.4.1.8 | WP_019179281.1 or WP_019181297.1 | -
HCYSMT: Homocysteine S-methyltransferase | S-Adenosyl-L-methionine + L-Homocysteine → S-Adenosyl-L-homocysteine + H+ + L-Methionine | cytosol | 2.1.1.10 | WP_019181376.1 | -
METAT: Methionine adenosyltransferase | ATP + H2O + L-Methionine → S-Adenosyl-L-methionine + Phosphate + Diphosphate | cytosol | 2.5.1.6 | WP_019180690.1 | -
METGL: Methionine g lyase | H2O + L-Methionine → 2-Oxobutanoate + Ammonium + Methanethiol | cytosol | 4.4.1.11 | WP_019181581.1 | -
METOX1s: Methionine oxidation (spontaneous) | Hydrogen peroxide + L-Methionine → H2O + L-Methionine Sulfoxide | cytosol | - | none (spontaneous) | -
METSOXR1: L-methionine-S-oxide reductase | L-Methionine Sulfoxide + Reduced thioredoxin → H2O + L-Methionine + Oxidized thioredoxin | cytosol | 1.8.4.14 | WP_019178868.1 or WP_019178869.1 | -
METOX2s: Methionine oxidation 2 (spontaneous) | Hydrogen peroxide + L-Methionine → H2O + L-methionine-R-sulfoxide | cytosol | - | none (spontaneous) | -
METSOXR2: L-methionine-R-sulfoxide reductase | L-methionine-R-sulfoxide + Reduced thioredoxin → H2O + L-Methionine + Oxidized thioredoxin | cytosol | 1.8.4.14 | WP_019178869.1 or WP_019180222.1 | -
METS: Methionine synthase | 5-Methyltetrahydrofolate + L-Homocysteine → H+ + L-Methionine + 5,6,7,8-Tetrahydrofolate | cytosol | 2.1.1.13 | WP_019179643.1 | -
HSST: Homoserine O-succinyltransferase | L-Homoserine + Succinyl-CoA → CoA + O-Succinyl-L-homoserine | cytosol | 2.3.1.46 | - | -
SHSL2r: O-succinylhomoserine lyase (H2S) | Hydrogen sulfide + O-Succinyl-L-homoserine → H+ + L-Homocysteine + Succinate | cytosol | 2.5.1.48 | WP_019181074.1 or WP_019181581.1 | -
SHSL4r: O succinylhomoserine lyase  elimination   reversible | H2O + O-Succinyl-L-homoserine → 2-Oxobutanoate + H+ + Ammonium + Succinate | cytosol | 4.2.99.9 | WP_019181581.1 | -

Genes: WP_026059927.1, WP_019181074.1, WP_019181581.1, WP_019179281.1, WP_019181297.1, WP_019179735.1, WP_019181376.1, WP_019181300.1, WP_019180690.1, WP_019179643.1, WP_019178868.1, WP_019178869.1, WP_019180222.1